# Multi-process regulation > circadian clock system > morning element regulation > repression factor (CHE)

Organism: Coffea canephora
Source: MapMan bin assignment (PLAZA 5.0)

Genes assigned to this bin (1):
- Cc07_g19520

Identifier: 27.1.5.3
Parent bin: Multi-process regulation > circadian clock system > morning element regulation
